Cholesterol biosynthesis in Bursaphelenchus xylophilus

Class: Steroid biosynthesis. Proteins placed by automatic annotation (unreviewed entries).

Member: diphosphomevalonate decarboxylase (EC 4.1.1.33). Genes: BXYJ_LOCUS4950 (A0A1I7SV05)
  (R)-5-diphosphomevalonate + ATP = isopentenyl diphosphate + ADP + CO2 + phosphate [RHEA:23732]
